Organism: Brassica oleracea
Source: MapMan bin assignment (PLAZA 5.0)

Genes assigned to this bin (2):
- BolC4t24709H
- BolC8t51177H

MapMan bin: Cell wall organisation > pectin > homogalacturonan > biosynthesis > GAUT1:GAUT7 galacturonosyltransferase heterodimer > component GAUT1
Identifier: 21.3.1.1.1.1
Parent bin: Cell wall organisation > pectin > homogalacturonan > biosynthesis > GAUT1:GAUT7 galacturonosyltransferase heterodimer
